L-phenylalanine biosynthesis in Neisseria weixii

Class: Amino-acid biosynthesis. Proteins placed by automatic annotation (unreviewed entries).

Sub-pathway: phenylpyruvate from prephenate
Step 1 of 1: prephenate dehydratase (EC 4.2.1.51); chorismate mutase (EC 5.4.99.5). Genes: pheA (EGK74_11480, A0A3N4MXR6)
  prephenate + H(+) = 3-phenylpyruvate + CO2 + H2O [RHEA:21648]
  chorismate = prephenate [RHEA:13897]
